# ABC transporters - Paenibacillus hexagrammi
KEGG pathway phex02010
Organism: Paenibacillus hexagrammi (Prokaryotes > Bacteria > Bacilli > Paenibacillus)
Genes are placed on KEGG's reference pathway by orthology. The organism may not use every step.
Only part of this genome's gene assignments is listed here.
Class: Environmental Information Processing > Membrane transport

## Interactions and regulation (reference wiring, genes placed by orthology)
  Key: -> activation, -| inhibition, => induced expression, =| repressed expression, --- binding, -+- dissociation, ..> indirect effect, -/- lost interaction, ... state change.
  Sulfate/Thiosulfate is linked to the complex of L0M14_16955 [cysA] + cysT (relation type not given)
  Orthophosphate is linked to the complex of pstB + pstA + pstC (relation type not given)
  L-Glutamine is linked to L0M14_05760 [glnQ] (relation type not given)
  Orthophosphoric monoester is linked to the complex of phnC + phnE (relation type not given)
  Lipopolysaccharide is linked to L0M14_03295 [wzt] (relation type not given)
  Teichoic acid is linked to L0M14_03285 [tagG] (relation type not given)
  Alkanesulfonate is linked to L0M14_02900 [ssuB]/L0M14_16890 [ssuB]/L0M14_16920 [ssuB] (relation type not given)
  L-Aspartate/L-Glutamate/L-Glutamine is linked to the complex of L0M14_29430 [peb1A] + L0M14_29425 [peb1C] (relation type not given)
  Fe3+ is linked to the complex of L0M14_01875 [afuC] + L0M14_01880 [afuB] (relation type not given)
  Maltose/Maltodextrin is linked to ugpC (relation type not given)
  Betaine/Choline/L-Proline is linked to L0M14_02590 [proV] (relation type not given)
  Galactose oligosaccharide/Cyclomaltodextrin/Maltodextrin is linked to the complex of ugpC + L0M14_04685 [cycB] (relation type not given)
  Melibiose/Raffinose/Isomaltotriose is linked to the complex of ugpC + L0M14_16470 [msmG]/L0M14_18535 [msmG]/L0M14_18835 [msmG] + L0M14_18525 [msmE] (relation type not given)
  Mannitol/D-Sorbitol is linked to ugpC (relation type not given)
  Urea is linked to the complex of urtE + urtD + urtC + urtA (relation type not given)
  Sucrose/Maltose/alpha,alpha-Trehalose is linked to ugpC (relation type not given)
  Pectate/D-Galacturonate is linked to L0M14_23775 [togN] (relation type not given)
  Digalacturonate is linked to L0M14_00490 [aguG] (relation type not given)
  Aldotetraouronic acid is linked to the complex of L0M14_06835 [lplC] + L0M14_07400 [lplA]/L0M14_11745 [lplA]/L0M14_18700 [lplA] (relation type not given)
  Cellobiose is linked to ugpC (relation type not given)
  alpha-1,5-L-Arabinobiose/alpha-1,5-L-Arabinotriose/alpha-1,5-L-Arabinotetraose is linked to ugpC (relation type not given)
  Chitobiose is linked to ugpC (relation type not given)
  Xylobiose is linked to L0M14_18845 [bxlE] (relation type not given)
  D-Glucose/D-Mannose is linked to ugpC (relation type not given)
  Zinc cation is linked to the complex of L0M14_10365 [znuC]/L0M14_15510 [znuC] + L0M14_15505 [znuB] (relation type not given)
  Methyl beta-D-galactoside is linked to the complex of mglC + mglB (relation type not given)
  D-Xylose is linked to the complex of L0M14_07050 [xylG] + xylF (relation type not given)
  AI-2/D-Ribose/D-Xylose is linked to the complex of L0M14_05565 [rbsA]/L0M14_22175 [rbsA] + L0M14_05555 [rbsB]/L0M14_24510 [rbsB]/L0M14_24555 [rbsB] (relation type not given)
  D-Galactofuranose is linked to the complex of L0M14_15865 [ytfR]/L0M14_23375 [ytfR] + yjfF (relation type not given)
  Cobalt ion is linked to cbiQ (relation type not given)
  Nickel is linked to cbiQ (relation type not given)
  sn-Glycerol 3-phosphate is linked to L0M14_29775 [ugpC] (relation type not given)

## Genes
  L0M14_02590: glycine betaine\/L-proline ABC transporter ATP-binding protein [K02000; EC 7.6.2.9]
  cbiQ (L0M14_04465): cobalt/nickel transport system permease protein [K02008]
  L0M14_01875: ABC transporter ATP-binding protein [K02010; EC 7.2.2.7]
  L0M14_01880: iron ABC transporter permease [K02011]
  pstB (L0M14_18205): (GenBank) phosphate ABC transporter ATP-binding protein PstB [K02036; EC 7.3.2.1]
  pstC (L0M14_18215): phosphate transport system permease protein [K02037]
  pstA (L0M14_18210): phosphate transport system permease protein [K02038]
  phnC (L0M14_04360): (GenBank) phosphonate ABC transporter ATP-binding protein [K02041; EC 7.3.2.2]
  phnE (L0M14_04370): phosphonate transport system permease protein [K02042]
  L0M14_16955: ABC transporter ATP-binding protein [K02045; EC 7.3.2.3]
  cysT (L0M14_16945): sulfate/thiosulfate transport system permease protein [K02046]
  L0M14_29775: ABC transporter ATP-binding protein [K05816; EC 7.6.2.10]
  L0M14_03295: Wzt carbohydrate-binding domain-containing protein [K09691; EC 7.5.2.14]
  L0M14_03285: ABC transporter permease [K09692]
  ftsX (L0M14_27160): cell division transport system permease protein [K09811]
  ftsE (L0M14_27165): cell division transport system ATP-binding protein [K09812]
  L0M14_15505: metal ABC transporter permease [K09816]
  L0M14_10365: metal ABC transporter ATP-binding protein [K09817; EC 7.2.2.20]
  L0M14_15510: ABC transporter ATP-binding protein [K09817; EC 7.2.2.20]
  L0M14_05760: amino acid ABC transporter ATP-binding protein [K10038; EC 7.4.2.1]
  L0M14_29430: glutamate ABC transporter substrate-binding protein [K10039]
  L0M14_29425: amino acid ABC transporter ATP-binding protein [K10041; EC 7.4.2.1]
  ugpC (L0M14_26525): multiple sugar transport system ATP-binding protein [K10112; EC 7.5.2.-]
  L0M14_18525: extracellular solute-binding protein [K10117]
  L0M14_16470: carbohydrate ABC transporter permease [K10119]
  L0M14_18535: carbohydrate ABC transporter permease [K10119]
  L0M14_18835: carbohydrate ABC transporter permease [K10119]
  L0M14_23775: carbohydrate ABC transporter permease [K10194]
  L0M14_05555: substrate-binding domain-containing protein [K10439]
  L0M14_24510: substrate-binding domain-containing protein [K10439]
  L0M14_24555: substrate-binding domain-containing protein [K10439]
  L0M14_05565: sugar ABC transporter ATP-binding protein [K10441; EC 7.5.2.7]
  L0M14_22175: sugar ABC transporter ATP-binding protein [K10441; EC 7.5.2.7]
  mglB (L0M14_24505): methyl-galactoside transport system substrate-binding protein [K10540]
  mglC (L0M14_24495): methyl-galactoside transport system permease protein [K10541]
  xylF (L0M14_07045): D-xylose transport system substrate-binding protein [K10543]
  xylF (L0M14_13865): D-xylose transport system substrate-binding protein [K10543]
  L0M14_07050: xylose ABC transporter ATP-binding protein [K10545; EC 7.5.2.10]
  L0M14_13860: sugar-binding protein [K10546]
  L0M14_15865: sugar ABC transporter ATP-binding protein [K10820; EC 7.5.2.9]
  L0M14_23375: sugar ABC transporter ATP-binding protein [K10820; EC 7.5.2.9]
  urtA (L0M14_21715): urea transport system substrate-binding protein [K11959]
  urtC (L0M14_21725): urea transport system permease protein [K11961]
  urtD (L0M14_21730): urea transport system ATP-binding protein [K11962]
  urtE (L0M14_21735): urea transport system ATP-binding protein [K11963]
  L0M14_02900: ABC transporter ATP-binding protein [K15555; EC 7.6.2.14]
  L0M14_16890: ABC transporter ATP-binding protein [K15555; EC 7.6.2.14]
  L0M14_16920: ATP-binding cassette domain-containing protein [K15555; EC 7.6.2.14]
  L0M14_04685: maltose ABC transporter substrate-binding protein [K15770]
  L0M14_00490: carbohydrate ABC transporter permease [K17243]
  L0M14_07400: ABC transporter substrate-binding protein [K17318]
  L0M14_11745: ABC transporter substrate-binding protein [K17318]
  L0M14_18700: extracellular solute-binding protein [K17318]
  L0M14_06835: carbohydrate ABC transporter permease [K17320]
  L0M14_18845: extracellular solute-binding protein [K17326]
  L0M14_28895: ABC transporter ATP-binding protein\/permease [K18104; EC 7.6.2.2]
  L0M14_29290: ATP-binding cassette domain-containing protein [K18889]
  yjfF (L0M14_23365): sugar ABC transporter permease YjfF [K23509]
